Organism: Streptococcus symci. Proteins placed by automatic annotation (unreviewed entries).

Sub-pathway: chorismate from D-erythrose 4-phosphate and phosphoenolpyruvate
Step 1 of 7: 3-deoxy-7-phosphoheptulonate synthase (EC 2.5.1.54). Genes: FJN11_10585 (A0A501P783), FJN11_10590 (A0A501P784)
  D-erythrose 4-phosphate + phosphoenolpyruvate + H2O = 7-phospho-2-dehydro-3-deoxy-D-arabino-heptonate + phosphate [RHEA:14717]
Step 2 of 7: 3-dehydroquinate synthase (EC 4.2.3.4). Genes: aroB (FJN11_05555, A0A501P9E0)
  7-phospho-2-dehydro-3-deoxy-D-arabino-heptonate = 3-dehydroquinate + phosphate [RHEA:21968]
Step 3 of 7: 3-dehydroquinate dehydratase (EC 4.2.1.10). Genes: aroD (FJN11_05565, A0A501PA03)
  3-dehydroquinate = 3-dehydroshikimate + H2O [RHEA:21096]
Step 4 of 7: shikimate dehydrogenase (NADP(+)) (EC 1.1.1.25). Genes: aroE (FJN11_05560, A0A501PB08)
  shikimate + NADP(+) = 3-dehydroshikimate + NADPH + H(+) [RHEA:17737]
Step 5 of 7: shikimate kinase (EC 2.7.1.71). Genes: aroK (FJN11_05530, A0A501P9J8)
  shikimate + ATP = 3-phosphoshikimate + ADP + H(+) [RHEA:13121]
Step 6 of 7: 3-phosphoshikimate 1-carboxyvinyltransferase (EC 2.5.1.19). Genes: aroA (FJN11_05535, A0A501P9P5)
  3-phosphoshikimate + phosphoenolpyruvate = 5-O-(1-carboxyvinyl)-3-phosphoshikimate + phosphate [RHEA:21256]
Step 7 of 7: chorismate synthase (EC 4.2.3.5). Genes: aroC (FJN11_05550, A0A501P8R0)
  5-O-(1-carboxyvinyl)-3-phosphoshikimate = chorismate + phosphate [RHEA:21020]

Pathway: chorismate biosynthesis (metabolic intermediate biosynthesis) in Streptococcus symci.
